Menaquinone biosynthesis in Gimesia fumaroli

Class: Quinol/quinone metabolism. Proteins placed by automatic annotation (unreviewed entries).

Sub-pathway: menaquinol from 1,4-dihydroxy-2-naphthoate
Step 2 of 2: demethylmenaquinone methyltransferase (EC 2.1.1.163). Genes: ubiE_1 (Enr17x_11300, A0A518I7T6)
  a 2-demethylmenaquinol + S-adenosyl-L-methionine = a menaquinol + S-adenosyl-L-homocysteine + H(+) [RHEA:42640]

Not placed at a step:
Member: aminodeoxyfutalosine synthase (EC 2.5.1.120). Genes: mqnE_2 (Enr17x_50740, A0A518IIU0)
  3-[(1-carboxyvinyl)-oxy]benzoate + S-adenosyl-L-methionine + H2O = 6-amino-6-deoxyfutalosine + hydrogencarbonate + L-methionine + H(+) [RHEA:33075]
Member: cyclic dehypoxanthinyl futalosine synthase (EC 1.21.98.1). Genes: mqnE_1 (Enr17x_06410, A0A518I6D2)
  dehypoxanthine futalosine + S-adenosyl-L-methionine = cyclic dehypoxanthinylfutalosinate + 5'-deoxyadenosine + L-methionine + H(+) [RHEA:33083]
Member: 5,8-dihydroxy-2-naphthoate synthase (EC 4.1.99.29). Genes: mqnD (Enr17x_54590, A0A518IJX4)
  cyclic dehypoxanthinylfutalosinate = 1,4-dihydroxy-6-naphthoate + dihydroxyacetone [RHEA:33087]
Member: chorismate dehydratase (EC 4.2.1.151). Genes: mqnA (Enr17x_06400, A0A518I693)
  chorismate = 3-[(1-carboxyvinyl)-oxy]benzoate + H2O [RHEA:40051]
Other members. Genes: menC (Enr17x_24300, A0A518IBG6)
